EMBL GEMs Azorhizobium doebereinerae UFLA1 100: Lipids
Organism: Azorhizobium doebereinerae UFLA1 100
6 reactions and 4 genes.
The model file names no subsystems; reactions are grouped by the subsystem or pathway that their identifiers have in BiGG, VMH, KEGG or MetaCyc, so a group may be only a fragment of its pathway.

1. Acetyl CoA C acyltransferase  decanoyl CoA (ACACT5r_1), EC 2.3.1.16
   Acetyl-CoA + Decanoyl CoA ⇌ 3-Oxododecanoyl-CoA + Coenzyme A  (cytosol)
   Genes: WP_029003890.1

2. Acetyl CoA C acyltransferase  dodecanoyl CoA (ACACT6r_1)
   Acetyl-CoA + Dodecanoyl CoA n C120CoA ⇌ 3-Oxotetradecanoyl-CoA + Coenzyme A  (cytosol)
   Genes: WP_029003890.1

3. Acyl CoA dehydrogenase  2 methylbutnoyl CoA (ACOAD20), EC 1.3.99.2
   O2 + 2 2-Methylbutanoyl-CoA → 2 H2O + 2 Trans-2-Methylbut-2-enoyl-CoA  (cytosol)
   Genes: WP_029003003.1 or WP_029004834.1

4. Acyl CoA dehydrogenase  decanoyl CoA (ACOAD4_1), EC 1.1.1, 1.3.99.3
   Nicotinamide adenine dinucleotide + Decanoyl CoA ⇌ Trans-Dec-2-enoyl-CoA + H+ + Nicotinamide adenine dinucleotide - reduced  (cytosol)
   Genes: WP_029004834.1

5. Acyl CoA dehydrogenase  dodecanoyl CoA (ACOAD5_1)
   Nicotinamide adenine dinucleotide + Dodecanoyl CoA n C120CoA ⇌ H+ + Nicotinamide adenine dinucleotide - reduced + Trans Dodec 2 enoyl CoA  (cytosol)
   Genes: WP_029004834.1

6. 3 hydroxyacyl CoA dehydrogenase (HACOADr)
   Nicotinamide adenine dinucleotide + 3-Hydroxy-2-methylpropanoate → H+ + Nicotinamide adenine dinucleotide - reduced + S Methylmalonate semialdehyde  (cytosol)
   Genes: WP_029003889.1

Genes: WP_029003890.1, WP_029003003.1, WP_029004834.1, WP_029003889.1